Organism: Affinirhizobium rhizoryzae. Proteins placed by automatic annotation (unreviewed entries).

Sub-pathway: 2-amino-4-hydroxy-6-hydroxymethyl-7,8-dihydropteridine diphosphate from 7,8-dihydroneopterin triphosphate
Step 3 of 4: dihydroneopterin aldolase (EC 4.1.2.25). Genes: GGQ72_000474 (A0A7W6PQS9)
  7,8-dihydroneopterin = 6-hydroxymethyl-7,8-dihydropterin + glycolaldehyde [RHEA:10540]

Sub-pathway: 7,8-dihydrofolate from 2-amino-4-hydroxy-6-hydroxymethyl-7,8-dihydropteridine diphosphate and 4-aminobenzoate
Step 2 of 2: tetrahydrofolate synthase (EC 6.3.2.17). Genes: GGQ72_003985 (A0A7W6LLP9)
  (6S)-5,6,7,8-tetrahydrofolyl-(gamma-L-Glu)(n) + L-glutamate + ATP = (6S)-5,6,7,8-tetrahydrofolyl-(gamma-L-Glu)(n+1) + ADP + phosphate + H(+) [RHEA:10580]

Sub-pathway: 5,6,7,8-tetrahydrofolate from 7,8-dihydrofolate
Step 1 of 1: dihydrofolate reductase (EC 1.5.1.3). Genes: GGQ72_000321 (A0A7W6PQE4)
  (6S)-5,6,7,8-tetrahydrofolate + NADP(+) = 7,8-dihydrofolate + NADPH + H(+) [RHEA:15009]

Not placed at a step:
Other members. Genes: GGQ72_000475 (A0A7W6LCP0)

Pathway: tetrahydrofolate biosynthesis (cofactor biosynthesis) in Affinirhizobium rhizoryzae.
